chitin degradation II (Vibrio)

Organism: Cajanus Cajan
Source: PigeonpeaCyc enzyme list, placed on PMN pathways by enzyme name (computationally predicted pathway/genome database)

Reactions in order:
1. chitin + H2O => 2 chitodextrin (EC 3.2.1.14; 3.2.1.14-RXN)
   enzyme: endochitinase, encoded by CAJAN_20842.1, CAJAN_20843.1, CAJAN_29912.1, CAJAN_34591.1, CAJAN_34594.1, CAJAN_29684.1, CAJAN_29685.1, CAJAN_29697.1, CAJAN_45198.1, CAJAN_40018.1, CAJAN_11694.1, CAJAN_11920.1, CAJAN_10679.1, CAJAN_12464.1, CAJAN_10832.1, CAJAN_13408.1, CAJAN_13597.1, CAJAN_13598.1, CAJAN_27130.1, CAJAN_07313.1, CAJAN_07320.1, CAJAN_36180.1, CAJAN_43120.1, CAJAN_43183.1, CAJAN_43184.1, CAJAN_37735.1, CAJAN_27295.1, CAJAN_33931.1, CAJAN_00371.1, CAJAN_03808.1, CAJAN_47547.1, CAJAN_47605.1, CAJAN_30246.1, CAJAN_41251.1, CAJAN_41255.1, CAJAN_41256.1, CAJAN_41257.1, CAJAN_21435.1
2. a chitodextrin [out] => a chitodextrin [in] (TRANS-RXN-323)
   no enzyme is linked to this step in the database
3. a chitodextrin + n H2O => n N,N'-diacetylchitobiose + N,N',N''-triacetylchitotriose (EC 3.2.1.202; RXN-12623)
   no enzyme is linked to this step in the database
4. N,N',N''-triacetylchitotriose + H2O => N,N'-diacetylchitobiose + N-acetyl-D-glucosamine (EC 3.2.1.52; RXN-12626)
   no enzyme is linked to this step in the database
5. N,N'-diacetylchitobiose + H2O => 2 N-acetyl-D-glucosamine (EC 3.2.1.52; RXN-12625)
   no enzyme is linked to this step in the database
   follows step 3

Genes (38): CAJAN_20842.1, CAJAN_20843.1, CAJAN_29912.1, CAJAN_34591.1, CAJAN_34594.1, CAJAN_29684.1, CAJAN_29685.1, CAJAN_29697.1, CAJAN_45198.1, CAJAN_40018.1, CAJAN_11694.1, CAJAN_11920.1, CAJAN_10679.1, CAJAN_12464.1, CAJAN_10832.1, CAJAN_13408.1, CAJAN_13597.1, CAJAN_13598.1, CAJAN_27130.1, CAJAN_07313.1, CAJAN_07320.1, CAJAN_36180.1, CAJAN_43120.1, CAJAN_43183.1, CAJAN_43184.1, CAJAN_37735.1, CAJAN_27295.1, CAJAN_33931.1, CAJAN_00371.1, CAJAN_03808.1, CAJAN_47547.1, CAJAN_47605.1, CAJAN_30246.1, CAJAN_41251.1, CAJAN_41255.1, CAJAN_41256.1, CAJAN_41257.1, CAJAN_21435.1

Identifier: PWY-6902
Pathway class: Chitin Degradation; Glycan Pathways
Evidence in the reference record: computational

Summary (from the reference record of this pathway):
General Background Chitin is the second most abundant biologically produced polymer (cellulose is the most abundant). Chitin is found in the cell walls of fungi, yeast and green algae, as well as the exoskeletons of crustaceans (including planktonic types) and insects. In the marine environment chitin is an abundant polysaccharide that is a source of carbon and nitrogen for marine organisms. Its degradation by several genera of marine chitinolytic bacteria is part of the cycling of nutrients in ocean water. In addition to ocean water, chitinase genes have been identified in bacteria from freshwater and saline lakes, estuaries, and soil. Within bacteria, the ability to degrade chitin appears to be limited to the Proteobacteria, Bacteroidetes, Actinobacteria and Firmicutes (in [PMID 17933912] and reviewed in [PMID 21607543]). Some bacterial species have been shown to contain multiple chitinase genes to efficiently utilize different forms of chitin and some of its by-products [PMID 16535505]. Chitin degradation is also important in the terrestrial environment where it is degraded by chitinolytic enzymes in plants, fungi, insects and mammals, as well as other bacteria. The pathway shown here is the beginning of the chitin catabolic pathway as studied in the family Vibrionaceae (the later part of the pathway is described in chitin derivatives degradation. However, since the enzymes EC 3.2.1.14, chitinase and EC 3.2.1.52, β-N-acetylhexosaminidase are also found in many other organisms, this segment of the pathway is potentially present in a wide taxonomic range. About This Pathway The chitin catabolic pathway has been studied in species of the genus Vibrio [PMID 1761533, 11850417, 17933912, 19553519]. The proposed pathway shown here for Vibrio cholerae and Vibrio furnissii involves a core set of genes that appear to be conserved in members of the family Vibrionaceae. The predicted gene functions are based on a combination of biochemical evidence in Vibrio species, microarray expression data, experimental evidence, and bioinformatic predictions [PMID 17933912]. Overall, chitin utilization is a highly complex process that has been divided into several stages (sensing, attachment, extracellular degradation, uptake and catabolism) and involves many genes [PMID 14699052, 14983042]. The overall pathway spans the extracellular space, periplasm, and cytosol. This pathway shows reactions that can occur in the extracellular space and periplasm, as proposed and summarized in [PMID 17933912]. The cytosolic reactions are shown in pathway chitin derivatives degradation as indicated by the pathway link. Several extracellular chitinases break down the chitin polymer into chitodextrins greater than two residues in length (N-acetyl-D-glucosamine oligosaccharides, GlcNAcn) [PMID 9791107, 14983042, 16535505]. These oligosaccharides are transported into the periplasm via a specific outer membrane known as chitoporin [PMID 10913115]. Any GlcNAc monomers (N-acetyl-D-glucosamine) or GlcNAc dimers (N,N'-diacetylchitobiose) are believed to enter via nonspecific outer membrane porins (not shown) [PMID 17933912]. In the periplasm, chitodextrinases [PMID 8969204] and β-N-acetylglucosaminidases [PMID 8969205] degrade the GlcNAc oligosaccharides to monomers and dimers. The dimer (N,N'-diacetylchitobiose) is transported across the inner membrane into the cytosol by an ABC-type transporter (as shown in pathway chitin derivatives degradation) [PMID 14699052, 8969203, 17933912]. The monomer (N-acetyl-D-glucosamine) can be transported across the inner membrane into the cytosol with concomitant phosphorylation to N-acetyl-D-glucosamine 6-phosphate by a PTSGlcNAc transporter (as shown in pathway chitin derivatives degradation) [PMID 8969209, 14699052, 17933912]. The Vibrio furnissii GlcNAc/Glc PTS permease has been partially characterized [PMID 8969209]. Although not shown in this pathway, it has been suggested that because some forms of natural chitin can contain deacetylated residues (see chitin deacetylase and [PMID 16878976]) partially deacetylated chitooligosaccharides might also be found in the periplasm ([PMID 17933912]). For example, the disaccharide GlcNAc-GlcN (N-acetyl-β-D-glucosaminyl-(1→4)-D-glucosamine) was proposed to be catabolized in the periplasm by a deacetylase (VC1280) [PMID 17933912]. However, the VC1280 enzyme (see chitin oligosaccharide deacetylase) was shown by [PMID 17884842] to be secreted into the extracellular medium. It was specific for the penultimate GlcNAc moiety at the nonreducing end of chitooligosaccharides, but its action on substrate GlcNAc-GlcN was not experimentally tested. If the proposed product (GlcN)2 (chitobiose) is present in the periplasm, it could undergo PTS transport into the cytosol with concomitant phosphorylation [PMID 14983042, 17933912] as shown in pathway chitin derivatives degradation. Some other Vibrio species such as Vibrio parahaemolyticus and Vibrio alginolyticus, contain a gene that encodes an extracellular chitin disaccharide deacetylase, EC 3.5.1.105 (see chitin oligosaccharide deacetylase and chitin disaccharide deacetylase for these organisms, respectively). These enzymes hydrolyze the acetamide bond at the reducing end residue of N,N'-diacetylchitobiose (the major hydrolysis product of extracellular chitinase) to produce extracellular GlcNAc-GlcN (N-acetyl-β-D-glucosaminyl-(1→4)-D-glucosamine). This latter compound has been shown in Vibrio parahaemolyticus to be a specific inducer of chitinolytic enzyme synthesis and also a chemotactic attractant in these organisms [PMID 19553519, 21575022]. Carnivorous Plants A few plants have specialized their physiology to consume and digest insects as a source of nutrients [PMID 20009546]. Several species of carnivorous plants are known, including Nepenthes, popularly known as the pitcher plant. These plants produce pitchers, specialized morphological adaptations geared to trap, retain and digest insects [PMID 21135573]. The pitchers contain a highly acidic fluid rich in digestive enzymes. Studies have shown that when a prey is trapped the pH in the pitcher fluid drops due to the activity of proton pumps [PMID 11525511]. Several enzymes have been reported in the pitcher fluid, including β-D-xylosidase, β-1,3-glucanase and chitinases. The chitinases are essential for the degradation of the hard chitin exteriors of the insect prey [PMID 18183948].
